# Ascorbate and aldarate metabolism - Chelonoidis abingdonii (Abingdon island giant tortoise)
KEGG pathway cabi00053
Organism: Chelonoidis abingdonii (Abingdon island giant tortoise) (Eukaryotes > Animals > Reptiles > Testudines)
The steps and any description are KEGG's general ones. This genome's genes are matched to them by orthology.
Class: Metabolism > Carbohydrate metabolism

Ascorbate biosynthesis, animals, glucose-1P => ascorbate (module M00129, complete in this genome):
1) D-Glucose 1-phosphate => UDP-glucose. UTP + D-Glucose 1-phosphate <=> Diphosphate + UDP-glucose (R00289, EC 2.7.7.9). Catalysed by UTP--glucose-1-phosphate uridylyltransferase: UGP2 (116815177).
2) UDP-glucose => UDP-glucuronate. UDP-glucose + H2O + 2 NAD+ <=> UDP-glucuronate + 2 NADH + 2 H+ (R00286, EC 1.1.1.22). Catalysed by UDPglucose 6-dehydrogenase: UGDH (116831040).
3) UDP-glucuronate <=> beta-D-Glucuronoside. UDP-glucuronate + ROH <=> UDP + beta-D-Glucuronoside (R01383, EC 2.4.1.17). Catalysed by glucuronosyltransferase: 116822449, 116822451, 116822453, 116822454, 116834488.
4) beta-D-Glucuronoside => D-Glucuronate. H2O + beta-D-Glucuronoside <=> D-Glucuronate + Alcohol (R01478, EC 3.2.1.31). Catalysed by beta-glucuronidase: GUSB (116821332); klotho: KL (116834390).
5) D-Glucuronate <=> L-Gulonate. L-Gulonate + NADP+ <=> D-Glucuronate + NADPH + H+ (R01481, EC 1.1.1.2). Catalysed by alcohol dehydrogenase (NADP+): AKR1A1 (116838968).
6) L-Gulonate <=> L-Gulono-1,4-lactone. L-Gulono-1,4-lactone + H2O <=> L-Gulonate (R02933, EC 3.1.1.17). Catalysed by gluconolactonase: 116830154, 116830155.
7) L-Gulono-1,4-lactone => Ascorbate. L-Gulono-1,4-lactone + Oxygen <=> L-xylo-Hexulonolactone + Hydrogen peroxide (R03184, EC 1.1.3.8). Catalysed by L-gulonolactone oxidase: 116837372. Then: Ascorbate <=> L-xylo-Hexulonolactone (R00647). Non-enzymatic. Alternatively: L-Gulono-1,4-lactone + Oxygen <=> Ascorbate + Hydrogen peroxide (R10053, EC 1.1.3.8). Catalysed by L-gulonolactone oxidase: 116837372.

Further reactions:
- myo-Inositol => D-Glucuronate. myo-Inositol + Oxygen <=> D-Glucuronate + H2O (R01184, EC 1.13.99.1). Catalysed by inositol oxygenase: MIOX (116825760).
- L-Galactose => L-Galactono-1,4-lactone. L-Galactose + NAD+ <=> L-Galactono-1,4-lactone + NADH + H+ (R07675, EC 1.1.1.122). Catalysed by D-threo-aldose 1-dehydrogenase: HSD17B14 (116840045).
- UDP-glucuronate => D-Glucuronate. UDP-glucuronate + H2O <=> UDP + D-Glucuronate (R08615, EC 2.4.1.17). Catalysed by glucuronosyltransferase: 116822449, 116822451, 116822453, 116822454, 116834488.
- D-Glucuronolactone <=> D-Glucarate. D-Glucuronolactone + NAD+ + 2 H2O <=> D-Glucarate + NADH + H+ (R02957, EC 1.2.1.3). Catalysed by aldehyde dehydrogenase (NAD+): ALDH3A2 (116827924), ALDH2 (116836705), ALDH16A1 (116840049); aldehyde dehydrogenase family 9 member A1: ALDH9A1 (116839902); aldehyde dehydrogenase family 7 member A1: ALDH7A1 (116835602).
- 2,5-Dioxopentanoate <=> 2-Oxoglutarate. 2,5-Dioxopentanoate + NADP+ + H2O <=> 2-Oxoglutarate + NADPH + H+ (R00264, EC 1.2.1.3). Catalysed by aldehyde dehydrogenase (NAD+): ALDH3A2, ALDH2, ALDH16A1.

Modules complete in this genome:
- Ascorbate biosynthesis, animals, glucose-1P => ascorbate (M00129)
